allantoin degradation to ureidoglycolate II (ammonia producing)

Organism: Panicum virgatum
Source: SwitchgrassCyc enzyme list, placed on PMN pathways by enzyme name (computationally predicted pathway/genome database)

Reaction steps:
1. (S)-(+)-allantoin [out] + H+ [out] => (S)-(+)-allantoin [in] + H+ [in] (TRANS-RXN0-444; location: inner membrane (sensu Gram-negative Bacteria))
   no enzyme is linked to this step in the database
2. (S)-(+)-allantoin + H2O => H+ + allantoate (EC 3.5.2.5; ALLANTOINASE-RXN)
   enzyme: allantoinase, encoded by Pavir.7KG373000, Pavir.7NG443500
3. 2 H+ + allantoate + H2O => (S)-ureidoglycine + ammonium + CO2 (EC 3.5.3.9; ALLANTOATE-DEIMINASE-RXN)
   enzyme: allantoate amidohydrolase, encoded by Pavir.4KG357200, Pavir.4NG274300
4. (S)-ureidoglycine + H2O => (S)-ureidoglycolate + ammonium (EC 3.5.3.26; URUR-RXN)
   enzyme: (S)-ureidoglycine aminohydrolase, encoded by Pavir.2KG426900, Pavir.2NG500300

Genes (6): Pavir.7KG373000, Pavir.7NG443500, Pavir.4KG357200, Pavir.4NG274300, Pavir.2KG426900, Pavir.2NG500300

Identifier: PWY-5698
Pathway class: Allantoin Degradation
Part of: allantoin degradation to glyoxylate II
Evidence in the reference record: experimental

Summary (from the reference record of this pathway):
Many organisms that degrade (S)-(+)-allantoin do so with the concomitant production of ammonia. There are two steps in which ammonia can form during allantoin degradation, and the first of them is the conversion of allantoate to (S)-ureidoglycolate by the enzyme allantoate amidohydrolase, which occurs via the intermediate a (-)-ureidoglycine. Other organisms can perform this conversion in a single step with production of urea (see allantoin degradation to ureidoglycolate I (urea producing)).
